Glycine biosynthesis in Tepiditoga spiralis

Class: Amino-acid biosynthesis. Proteins placed by automatic annotation (unreviewed entries).

Sub-pathway: glycine from L-serine
Step 1 of 1: glycine hydroxymethyltransferase (EC 2.1.2.1). Genes: glyA (OSSY52_01960, A0A7G1G2G8)
  (6R)-5,10-methylene-5,6,7,8-tetrahydrofolate + glycine + H2O = (6S)-5,6,7,8-tetrahydrofolate + L-serine [RHEA:15481]
